Organism: Rhodovastum atsumiense. Proteins placed by automatic annotation (unreviewed entries).

Sub-pathway: glycine from L-serine
Step 1 of 1: glycine hydroxymethyltransferase (EC 2.1.2.1). Genes: glyA (F1189_27125, A0A5M6IMT5), glyA (F1189_02620, A0A5M6J0L8)
  (6R)-5,10-methylene-5,6,7,8-tetrahydrofolate + glycine + H2O = (6S)-5,6,7,8-tetrahydrofolate + L-serine [RHEA:15481]

Pathway: glycine biosynthesis (amino-acid biosynthesis) in Rhodovastum atsumiense.
